# Ascorbate and aldarate metabolism - Hydrogenimonas thermophila
KEGG pathway htm00053
Organism: Hydrogenimonas thermophila (Prokaryotes > Bacteria > Campylobacterota > Hydrogenimonas)
The steps and any description are KEGG's general ones. This genome's genes are matched to them by orthology.
Class: Metabolism > Carbohydrate metabolism

## UDP-GlcA/GalA biosynthesis, UDP-Glc => UDP-GlcA => UDP-GalA (module M00999, complete in this genome)
1) UDP-glucose => UDP-glucuronate. UDP-glucose + H2O + 2 NAD+ <=> UDP-glucuronate + 2 NADH + 2 H+ (R00286, EC 1.1.1.22). Catalysed by UDPglucose 6-dehydrogenase: RZR91_06485, RZR91_07895.
2) UDP-glucuronate <=> UDP-D-galacturonate (R01385, EC 5.1.3.6). Catalysed by UDP-glucuronate 4-epimerase: RZR91_12020.

## Modules complete in this genome
- UDP-GlcA/GalA biosynthesis, UDP-Glc => UDP-GlcA => UDP-GalA (M00999)
